Pyridoxal phosphate biosynthesis in Methyloprofundus sp.

Genome GCA_016592635.1 (Gammaproteobacteria); 4 of 8 orthologous groups present.

- PdxB, 4-phosphoerythronate dehydrogenase (COG1052; EC 1.1.1.290): methR_P2139 (BCG64366.1, 323 aa)
  4-phospho-D-erythronate + NAD(+) = (R)-3-hydroxy-2-oxo-4-phosphooxybutanoate + NADH + H(+)
- dxs, Deoxyxylulose-5-phosphate synthase (COG1154; EC 2.2.1.7): methR_P0249 (BCG62603.1, 620 aa)
  D-glyceraldehyde 3-phosphate + pyruvate + H(+) = 1-deoxy-D-xylulose 5-phosphate + CO2
- pdxA, 4-hydroxy-L-threonine phosphate dehydrogenase PdxA (COG1995; EC 1.1.1.262): methR_P0968 (BCG63272.1, 331 aa)
  4-(phosphooxy)-L-threonine + NAD(+) = 3-amino-2-oxopropyl phosphate + CO2 + NADH
- pdxJ, Pyridoxine 5'-phosphate synthase PdxJ (COG0854; EC 2.6.99.2): methR_P1089 (BCG63380.1, 245 aa)
  3-amino-2-oxopropyl phosphate + 1-deoxy-D-xylulose 5-phosphate = pyridoxine 5'-phosphate + phosphate + 2 H2O + H(+)
Not found in this genome: pdxK (COG2240), pdxH (COG0259), SNZ1 (COG0214), SNZ2 (COG0311)
